A KEGG organism pathway
Organism: Caretta caretta (Loggerhead turtle) (Eukaryotes > Animals > Reptiles > Testudines)
The steps and any description are KEGG's general ones. This genome's genes are matched to them by orthology.

Genes
  NEU1 (125621001): LOW QUALITY PROTEIN: sialidase-1 [K01186; EC 3.2.1.18]
  MAN2C1 (125644430): alpha-mannosidase 2C1 isoform X1 [K01191; EC 3.2.1.24]
  MANBA (125635230): beta-mannosidase isoform X1 [K01192; EC 3.2.1.25]
  GBA1 (125625919): lysosomal acid glucosylceramidase-like [K01201; EC 3.2.1.45]
  125625922: lysosomal acid glucosylceramidase-like [K01201; EC 3.2.1.45]
  FUCA1 (125624761): tissue alpha-L-fucosidase [K01206; EC 3.2.1.51]
  FUCA2 (125634099): plasma alpha-L-fucosidase isoform X1 [K01206; EC 3.2.1.51]
  ENGASE (125621896): cytosolic endo-beta-N-acetylglucosaminidase isoform X1 [K01227; EC 3.2.1.96]
  AGA (125635750): N(4)-(beta-N-acetylglucosaminyl)-L-asparaginase [K01444; EC 3.5.1.26]
  GLB1 (125631760): beta-galactosidase isoform X1 [K12309; EC 3.2.1.23]
  MAN2B1 (125627764): lysosomal alpha-mannosidase isoform X1 [K12311; EC 3.2.1.24]
  MAN2B2 (125636189): epididymis-specific alpha-mannosidase isoform X1 [K12312; EC 3.2.1.24]
  NEU3 (125631795): sialidase-3 [K12357; EC 3.2.1.18]
  NEU2 (125642541): sialidase-2 [K12357; EC 3.2.1.18]
  NEU4 (125642879): sialidase-4 [K12357; EC 3.2.1.18]
  HEXB (125637437): beta-hexosaminidase subunit beta isoform X1 [K12373; EC 3.2.1.52]
  HEXA (125644235): beta-hexosaminidase subunit alpha isoform X1 [K12373; EC 3.2.1.52]
  HEXD (125620968): hexosaminidase D isoform X1 [K14459; EC 3.2.1.52]
  125643773: hexosaminidase D-like [K14459; EC 3.2.1.52]
  GBA2 (125629288): non-lysosomal glucosylceramidase isoform X1 [K17108; EC 3.2.1.45]

The pathway described above: Other glycan degradation - Caretta caretta (Loggerhead turtle)
KEGG pathway ccay00511
Class: Metabolism > Glycan biosynthesis and metabolism
